Polypeptide chain elongation in Caldisericum exile AZM16c01

Class: Protein biosynthesis. Proteins placed by automatic annotation (unreviewed entries).

Other members. Genes: efp (CSE_07830, A0A7U6GEH9)
